L-serine biosynthesis in Corynebacterium stationis

Class: Amino-acid biosynthesis. Proteins placed by automatic annotation (unreviewed entries).

Sub-pathway: L-serine from 3-phospho-D-glycerate
Step 1 of 3: phosphoglycerate dehydrogenase (EC 1.1.1.95); 2-oxoglutarate reductase (EC 1.1.1.399). Genes: AYJ05_12365 (A0A177IQK0)
  (2R)-3-phosphoglycerate + NAD(+) = 3-phosphooxypyruvate + NADH + H(+) [RHEA:12641]
  (R)-2-hydroxyglutarate + NAD(+) = 2-oxoglutarate + NADH + H(+) [RHEA:49612]
Step 2 of 3: phosphoserine transaminase (EC 2.6.1.52). Genes: serC (AYJ05_12470, A0A177ITH8)
  O-phospho-L-serine + 2-oxoglutarate = 3-phosphooxypyruvate + L-glutamate [RHEA:14329]
  4-(phosphooxy)-L-threonine + 2-oxoglutarate = (R)-3-hydroxy-2-oxo-4-phosphooxybutanoate + L-glutamate [RHEA:16573]
